Organism: Brassica rapa
Source: MapMan bin assignment (PLAZA 5.0)

Genes assigned to this bin (1):
- BraA06t26223Z

MapMan bin: Cellular respiration > tricarboxylic acid cycle > succinate dehydrogenase complex > assembly > assembly factor (SDHAF4)
Identifier: 2.3.6.2.2
Parent bin: Cellular respiration > tricarboxylic acid cycle > succinate dehydrogenase complex > assembly
